Organism: Secundilactobacillus oryzae JCM 18671. Proteins placed by automatic annotation (unreviewed entries).

Sub-pathway: L-homoserine from L-aspartate
Step 1 of 3: aspartate kinase (EC 2.7.2.4). Genes: lysc1 (LOSG293_160300, A0A081BIW9)
  L-aspartate + ATP = 4-phospho-L-aspartate + ADP [RHEA:23776]
Step 2 of 3: aspartate-semialdehyde dehydrogenase (EC 1.2.1.11). Genes: asd (LOSG293_160360, A0A081BIX5)
  L-aspartate 4-semialdehyde + phosphate + NADP(+) = 4-phospho-L-aspartate + NADPH + H(+) [RHEA:24284]

Pathway: L-methionine biosynthesis via de novo pathway (amino-acid biosynthesis) in Secundilactobacillus oryzae JCM 18671.
